Pathway: Monobactam biosynthesis - Bacteroides zhangwenhongii
KEGG pathway bza00261
Organism: Bacteroides zhangwenhongii (Prokaryotes > Bacteria > Bacteroidota > Bacteroides)
Projected from a reference pathway through KEGG orthologs, so not all of it need apply to this organism.
Only part of this genome's gene assignments is listed here.
Class: Metabolism > Biosynthesis of other secondary metabolites

## Reactions
- L-Aspartate => 4-Phospho-L-aspartate. ATP + L-Aspartate <=> ADP + 4-Phospho-L-aspartate (R00480, EC 2.7.2.4). Catalysed by bifunctional aspartokinase / homoserine dehydrogenase 1: thrA (ACNOHN_01330).
- Sulfate => Adenylyl sulfate. ATP + Sulfate <=> Diphosphate + Adenylyl sulfate (R00529, EC 2.7.7.4). Catalysed by sulfate adenylyltransferase subunit 1: cysN (ACNOHN_19440); sulfate adenylyltransferase subunit 2: cysD (ACNOHN_19445).
- (2S,4S)-4-Hydroxy-2,3,4,5-tetrahydrodipicolinate => 2,3,4,5-Tetrahydrodipicolinate. 2,3,4,5-Tetrahydrodipicolinate + NAD+ + H2O <=> (2S,4S)-4-Hydroxy-2,3,4,5-tetrahydrodipicolinate + NADH + H+ (R04198, EC 1.17.1.8). Catalysed by 4-hydroxy-tetrahydrodipicolinate reductase: dapB (ACNOHN_03765).
- (2S,4S)-4-Hydroxy-2,3,4,5-tetrahydrodipicolinate => 2,3,4,5-Tetrahydrodipicolinate. 2,3,4,5-Tetrahydrodipicolinate + NADP+ + H2O <=> (2S,4S)-4-Hydroxy-2,3,4,5-tetrahydrodipicolinate + NADPH + H+ (R04199, EC 1.17.1.8). Catalysed by 4-hydroxy-tetrahydrodipicolinate reductase: dapB.
